Phospholipid metabolism in Aquisalimonas asiatica

Class: Lipid metabolism. Proteins placed by automatic annotation (unreviewed entries).

Member: acyl phosphate:glycerol-3-phosphate acyltransferase (EC 2.3.1.275). Genes: plsY (SAMN04488052_11025, A0A1H8V6L9)
  an acyl phosphate + sn-glycerol 3-phosphate = a 1-acyl-sn-glycero-3-phosphate + phosphate [RHEA:34075]
Member: phosphate acyltransferase (EC 2.3.1.274). Genes: plsX (SAMN04488052_101532, A0A1H8QEB7)
  a fatty acyl-[ACP] + phosphate = an acyl phosphate + holo-[ACP] [RHEA:42292]
